Riboflavin/FAD biosynthesis in Sediminibacterium TEGAF015

Genome GCF_025997995.1 (Bacteroidota); 7 of 12 orthologous groups present.

- ribA, GTP cyclohydrolase II (COG0807; EC 3.5.4.25): TEGAF0_RS04000 (WP_264900260.1, 400 aa)
- RibD1, Diaminohydroxyphosphoribosylaminopyrimidine deaminase (COG0117; EC 3.5.4.26): TEGAF0_RS05965 (WP_264900857.1, 351 aa)
- RibD2, 5-amino-6-(5-phosphoribosylamino)uracil reductase (COG1985; EC 1.1.1.193): TEGAF0_RS05965 (WP_264900857.1, 351 aa)
- RibB, 3,4-dihydroxy-2-butanone 4-phosphate synthase (COG0108; EC 4.1.99.12): TEGAF0_RS04000 (WP_264900260.1, 400 aa)
- RibE, 6,7-dimethyl-8-ribityllumazine synthase (COG0054; EC 2.5.1.78): TEGAF0_RS02390 (WP_264899754.1, 159 aa)
- RibC, Riboflavin synthase (COG0307; EC 2.5.1.9): TEGAF0_RS05520 (WP_264900712.1, 202 aa)
- RibF1, FAD synthase (COG0196; EC 2.7.7.2): TEGAF0_RS01125 (WP_264899354.1, 310 aa)
Not found in this genome: gch3 (COG2429), ArfB (COG1402), RibCA (COG1731), RifK (COG1339), RibL (COG0615)
